Organism: Zea mays NC358
Source: MaizeGDB_E2P2_NC358 E2P2 pathway table (computationally predicted pathway/genome database)

Reaction steps:
1. urate + NADH + H+ + dioxygen => (S)-5-hydroxyisourate + NAD+ + H2O (EC 1.14.13.113)
   enzyme: FAD-dependent urate hydroxylase, encoded by Zm00037ab247010, Zm00037ab247020, Zm00037ab247060, Zm00037ab406840, Zm00037ab406850, Zm00037ab427110
2. (S)-5-hydroxyisourate + H2O => (S)-2-oxo-4-hydroxy-4-carboxy-5-ureidoimidazoline + H+ (EC 3.5.2.17)
   enzyme: hydroxyisourate hydrolase, encoded by Zm00037ab395950
3. H+ + (S)-2-oxo-4-hydroxy-4-carboxy-5-ureidoimidazoline => (S)-(+)-allantoin + CO2 (EC 4.1.1.97)
   enzyme: 2-oxo-4-hydroxy-4-carboxy-5-ureidoimidazoline decarboxylase, encoded by Zm00037ab395950

Genes (7): Zm00037ab247010, Zm00037ab247020, Zm00037ab247060, Zm00037ab406840, Zm00037ab406850, Zm00037ab427110, Zm00037ab395950

This is the pathway urate conversion to allantoin II

Identifier: PWY-7394
Pathway class: Urate Degradation
Linked pathways: (S)-(+)-allantoin -> Allantoin Degradation
Evidence in the reference record: computational

Summary (from the reference record of this pathway):
Summary from MetaCyc:

The purine degradation pathway plays an important role in nitrogen metabolism in most organisms. The final product of de novo purine biosynthesis, IMP, is degraded through sequential enzymatic steps into urate, which contains a high level of nitrogen [PMID 11891236] (see purine nucleotides degradation II (aerobic)). In most organisms, including some bacteria, plants, and certain animals, urate is metabolized via a common pathway, producing the stereospecific form (S)-(+)-allantoin as the final product [PMID 16317038]. Some organisms that are not able to degrade urate include humans, apes, birds and reptiles [PMID 16462750].

It has previously been thought that allantoin is formed from urate in a single step, catalyzed by urate oxidase. However, it is now established that the process involves three different enzymes [PMID 16462750]. In the first step of the pathway urate is oxidized to (S)-5-hydroxyisourate. There are four analogous types of urate hydroxylase enzymes, all of which hydroxylate urate to (S)-5-hydroxyisourate. The first type, encoded by the G-10284 gene, was discovered in Glycine max [PMID 16593585]. The other three types are represented by the HpxO from Klebsiella pneumoniae [PMID 19260710], HpyO from Xanthomonas campestris [PMID 23760935], and PuuD from Agrobacterium tumefaciens [PMID 26349049].

(S)-5-hydroxyisourate is relatively unstable, and indeed decomposes in vitro to yield allantoin. However, this spontaneous reaction is unlikely to be physiologically relevant, because spontaneous decomposition yields racemic allantoin, while organisms contain mostly the (S)-(+)-allantoin enantiomer.

An enzyme that catalyzes the hydrolysis of the N1-C6 bond of (S)-5-hydroxyisourate, forming (S)-2-oxo-4-hydroxy-4-carboxy-5-ureidoimidazoline, has been discovered and isolated from Glycine max [PMID 10567345]. An enzyme that catalyzes the decarboxylation of (S)-2-oxo-4-hydroxy-4-carboxy-5-ureidoimidazoline to (S)-(+)-allantoin was first discovered in mouse [PMID 16462750] and eventually purified from Klebsiella pneumoniae [PMID 20826786].
